A KEGG organism pathway
Organism: Sedimenticola thiotaurini (Prokaryotes > Bacteria > other Gammaproteobacteria > Sedimenticola)
The steps and any description are KEGG's general ones. This genome's genes are matched to them by orthology.

[Reactions]
* Trinitrotoluene => 4-Hydroxylamino-2,6-dinitrotoluene. Trinitrotoluene + 2 NADPH + 2 H+ <=> 4-Hydroxylamino-2,6-dinitrotoluene + 2 NADP+ + H2O (R08014, EC 1.-.-.-). Catalysed by nitroreductase / dihydropteridine reductase: AAY24_03855; N-ethylmaleimide reductase: AAY24_00950.
* 2,4-Diamino-6-nitrotoluene <=> 2,4-Diamino-6-hydroxylaminotoluene (R08034, EC 1.12.99.6). Catalysed by anaerobic carbon-monoxide dehydrogenase iron sulfur subunit: AAY24_06510; hydrogenase large subunit: AAY24_00740, AAY24_03200, AAY24_16955; hydrogenase small subunit: AAY24_00725, AAY24_03185, AAY24_16950; uptake hydrogenase small subunit: AAY24_00255; uptake hydrogenase large subunit: AAY24_00210, AAY24_00260.
* 2,4-Diamino-6-hydroxylaminotoluene <=> 2,4,6-Triaminotoluene (R08035, EC 1.8.1.22). Catalysed by dissimilatory sulfite reductase alpha subunit: AAY24_10390, AAY24_17300; dissimilatory sulfite reductase beta subunit: AAY24_17305; dissimilatory sulfite reductase flavoprotein subunit: AAY24_17340.
* Trinitrotoluene => 4-Hydroxylamino-2,6-dinitrotoluene. Trinitrotoluene + 2 NADH + 2 H+ <=> 4-Hydroxylamino-2,6-dinitrotoluene + 2 NAD+ + H2O (R08017, EC 1.-.-.-). Catalysed by nitroreductase / dihydropteridine reductase: AAY24_03855; N-ethylmaleimide reductase: AAY24_00950.
* Trinitrotoluene => 2-Hydroxylamino-4,6-dinitrotoluene. Trinitrotoluene + 2 NADH + 2 H+ <=> 2-Hydroxylamino-4,6-dinitrotoluene + 2 NAD+ + H2O (R08042, EC 1.-.-.-). Catalysed by nitroreductase / dihydropteridine reductase: AAY24_03855; N-ethylmaleimide reductase: AAY24_00950.

Name of this pathway: Nitrotoluene degradation - Sedimenticola thiotaurini
KEGG pathway seds00633
Class: Metabolism > Xenobiotics biodegradation and metabolism
